Protein modification > phosphorylation > protein aspartate phosphatase superfamily > FCP phosphatase families > subcluster H/CPL1-2 phosphatase
Fragaria vesca, MapMan bin assignment (PLAZA 5.0)

Identifier: 18.4.26.1.5
Parent bin: Protein modification > phosphorylation > protein aspartate phosphatase superfamily > FCP phosphatase families

Genes assigned to this bin (2):
- FvH4_6g11640
- FvH4_3g04830
